S-adenosyl-L-methionine biosynthesis in Raphidocelis subcapitata

Class: Amino-acid biosynthesis. Proteins placed by automatic annotation (unreviewed entries).

Sub-pathway: S-adenosyl-L-methionine from L-methionine
Step 1 of 1: methionine adenosyltransferase (EC 2.5.1.6). Genes: Rsub_07908 (A0A2V0PBB9), Rsub_08845 (A0A2V0PDQ8)
  L-methionine + ATP + H2O = S-adenosyl-L-methionine + phosphate + diphosphate [RHEA:21080]
